Organism: Vanilla planifolia
Source: MapMan bin assignment (PLAZA 5.0)

Genes assigned to this bin (6):
HPP92_000380, HPP92_020678, HPP92_022317, HPP92_022325, HPP92_025469, HPP92_025864

MapMan bin: Cytoskeleton organisation > endoplasmic reticulum-cytoskeleton-plasma membrane interface > contact site protein (VAP27)
Identifier: 20.7.1
Parent bin: Cytoskeleton organisation > endoplasmic reticulum-cytoskeleton-plasma membrane interface
